Phytohormone action > signalling peptides > CRP (cysteine-rich-peptide) category > EPF/EPFL-peptide activity
Eragrostis curvula, MapMan bin assignment (PLAZA 5.0)

Identifier: 11.10.2.3
Parent bin: Phytohormone action > signalling peptides > CRP (cysteine-rich-peptide) category
Child terms with annotated genes: Phytohormone action > signalling peptides > CRP (cysteine-rich-peptide) category > EPF/EPFL-peptide activity > EPF/EPFL-precursor polypeptide (22); Phytohormone action > signalling peptides > CRP (cysteine-rich-peptide) category > EPF/EPFL-peptide activity > ERF-peptide receptor (ER) (1)

Phytohormone action > signalling peptides > CRP (cysteine-rich-peptide) category > EPF/EPFL-peptide activity > EPF/EPFL-precursor polypeptide (22):
EJB05_00066, EJB05_03275, EJB05_04751, EJB05_04764, EJB05_05231, EJB05_07934, EJB05_14463, EJB05_14473, EJB05_17982, EJB05_18598, EJB05_20103, EJB05_20544, EJB05_27520, EJB05_31017, EJB05_31027, EJB05_36017, EJB05_37659, EJB05_39818, EJB05_48112, EJB05_48603, EJB05_48622, EJB05_56485

Phytohormone action > signalling peptides > CRP (cysteine-rich-peptide) category > EPF/EPFL-peptide activity > ERF-peptide receptor (ER) (1):
EJB05_45786
